Pathway: Peptidoglycan biosynthesis - Corynebacterium deserti
KEGG pathway cdx00550
Organism: Corynebacterium deserti (Prokaryotes > Bacteria > Actinomycetota > Corynebacterium)
Derived from the reference map by orthology, which does not show that the pathway is active here.
Class: Metabolism > Glycan biosynthesis and metabolism

[Reactions]
- UDP-N-acetyl-alpha-D-glucosamine => UDP-N-acetyl-3-(1-carboxyvinyl)-D-glucosamine. Phosphoenolpyruvate + UDP-N-acetyl-alpha-D-glucosamine <=> UDP-N-acetyl-3-(1-carboxyvinyl)-D-glucosamine + Orthophosphate (R00660, EC 2.5.1.7). Catalysed by UDP-N-acetylglucosamine 1-carboxyvinyltransferase: murA (CDES_11580).
- UDP-N-acetyl-3-(1-carboxyvinyl)-D-glucosamine => UDP-N-acetylmuramate. UDP-N-acetylmuramate + NAD+ <=> UDP-N-acetyl-3-(1-carboxyvinyl)-D-glucosamine + NADH + H+ (R03191, EC 1.3.1.98). Catalysed by UDP-N-acetylmuramate dehydrogenase: murB (CDES_02200).
- UDP-N-acetylmuramate => UDP-N-acetylmuramoyl-L-alanine. ATP + UDP-N-acetylmuramate + L-Alanine <=> ADP + Orthophosphate + UDP-N-acetylmuramoyl-L-alanine (R03193, EC 6.3.2.8). Catalysed by UDP-N-acetylmuramate--alanine ligase: murC (CDES_09765).
- UDP-N-acetylmuramoyl-L-alanine => UDP-N-acetylmuramoyl-L-alanyl-D-glutamate. ATP + UDP-N-acetylmuramoyl-L-alanine + D-Glutamate <=> ADP + Orthophosphate + UDP-N-acetylmuramoyl-L-alanyl-D-glutamate (R02783, EC 6.3.2.9). Catalysed by UDP-N-acetylmuramoylalanine--D-glutamate ligase: murD (CDES_09780).
- UDP-N-acetylmuramoyl-L-alanyl-gamma-D-glutamyl-L-lysine + D-Alanyl-D-alanine => UDPMurNAc(oyl-L-Ala-D-gamma-Glu-L-Lys-D-Ala-D-Ala). ATP + UDP-N-acetylmuramoyl-L-alanyl-gamma-D-glutamyl-L-lysine + D-Alanyl-D-alanine <=> ADP + Orthophosphate + UDPMurNAc(oyl-L-Ala-D-gamma-Glu-L-Lys-D-Ala-D-Ala) (R04573, EC 6.3.2.10). Catalysed by UDP-N-acetylmuramoyl-tripeptide--D-alanyl-D-alanine ligase: murF (CDES_09790).
- UDPMurNAc(oyl-L-Ala-D-gamma-Glu-L-Lys-D-Ala-D-Ala) + di-trans,poly-cis-Undecaprenyl phosphate => MurAc(oyl-L-Ala-D-gamma-Glu-L-Lys-D-Ala-D-Ala)-diphospho-undecaprenol. UDPMurNAc(oyl-L-Ala-D-gamma-Glu-L-Lys-D-Ala-D-Ala) + di-trans,poly-cis-Undecaprenyl phosphate <=> UMP + MurAc(oyl-L-Ala-D-gamma-Glu-L-Lys-D-Ala-D-Ala)-diphospho-undecaprenol (R05629, EC 2.7.8.13). Catalysed by phospho-N-acetylmuramoyl-pentapeptide-transferase: mraY (CDES_09785).
- MurAc(oyl-L-Ala-D-gamma-Glu-L-Lys-D-Ala-D-Ala)-diphospho-undecaprenol => Undecaprenyl-diphospho-N-acetylmuramoyl-(N-acetylglucosamine)-L-alanyl-gamma-D-glutamyl-L-lysyl-D-alanyl-D-alanine. MurAc(oyl-L-Ala-D-gamma-Glu-L-Lys-D-Ala-D-Ala)-diphospho-undecaprenol + UDP-N-acetyl-alpha-D-glucosamine <=> Undecaprenyl-diphospho-N-acetylmuramoyl-(N-acetylglucosamine)-L-alanyl-gamma-D-glutamyl-L-lysyl-D-alanyl-D-alanine + UDP (R05662, EC 2.4.1.227). Catalysed by UDP-N-acetylglucosamine--N-acetylmuramyl-(pentapeptide) pyrophosphoryl-undecaprenol N-acetylglucosamine transferase: murG (CDES_09770).
- Undecaprenyl-diphospho-N-acetylmuramoyl-(N-acetylglucosamine)-L-alanyl-gamma-D-glutamyl-L-lysyl-D-alanyl-D-alanine => Undecaprenyl-diphospho-N-acetylmuramoyl-(N-acetylglucosamine)-L-alanyl-D-isoglutaminyl-L-lysyl-D-alanyl-D-alanine. ATP + Undecaprenyl-diphospho-N-acetylmuramoyl-(N-acetylglucosamine)-L-alanyl-gamma-D-glutamyl-L-lysyl-D-alanyl-D-alanine + Ammonia <=> ADP + Orthophosphate + Undecaprenyl-diphospho-N-acetylmuramoyl-(N-acetylglucosamine)-L-alanyl-D-isoglutaminyl-L-lysyl-D-alanyl-D-alanine (R05030, EC 6.3.5.13). Catalysed by lipid II isoglutaminyl synthase (glutamine-hydrolysing): CDES_01340; lipid II isoglutaminyl synthase (glutamine-hydrolysing): CDES_01345.
- UDP-N-acetylmuramoyl-L-alanyl-D-glutamate => UDP-N-acetylmuramoyl-L-alanyl-gamma-D-glutamyl-meso-2,6-diaminopimelate. ATP + UDP-N-acetylmuramoyl-L-alanyl-D-glutamate + meso-2,6-Diaminoheptanedioate <=> ADP + Orthophosphate + UDP-N-acetylmuramoyl-L-alanyl-gamma-D-glutamyl-meso-2,6-diaminopimelate (R02788, EC 6.3.2.13). Catalysed by UDP-N-acetylmuramoyl-L-alanyl-D-glutamate--2,6-diaminopimelate ligase: murE (CDES_09795).
- UDP-N-acetylmuramoyl-L-alanyl-gamma-D-glutamyl-meso-2,6-diaminopimelate + D-Alanyl-D-alanine => UDP-N-acetylmuramoyl-L-alanyl-D-glutamyl-6-carboxy-L-lysyl-D-alanyl-D-alanine. ATP + UDP-N-acetylmuramoyl-L-alanyl-gamma-D-glutamyl-meso-2,6-diaminopimelate + D-Alanyl-D-alanine <=> ADP + Orthophosphate + UDP-N-acetylmuramoyl-L-alanyl-D-glutamyl-6-carboxy-L-lysyl-D-alanyl-D-alanine (R04617, EC 6.3.2.10). Catalysed by UDP-N-acetylmuramoyl-tripeptide--D-alanyl-D-alanine ligase: murF.
- UDP-N-acetylmuramoyl-L-alanyl-D-glutamyl-6-carboxy-L-lysyl-D-alanyl-D-alanine + di-trans,poly-cis-Undecaprenyl phosphate => Undecaprenyl-diphospho-N-acetylmuramoyl-L-alanyl-D-glutamyl-meso-2,6-diaminopimeloyl-D-alanyl-D-alanine. UDP-N-acetylmuramoyl-L-alanyl-D-glutamyl-6-carboxy-L-lysyl-D-alanyl-D-alanine + di-trans,poly-cis-Undecaprenyl phosphate <=> UMP + Undecaprenyl-diphospho-N-acetylmuramoyl-L-alanyl-D-glutamyl-meso-2,6-diaminopimeloyl-D-alanyl-D-alanine (R05630, EC 2.7.8.13). Catalysed by phospho-N-acetylmuramoyl-pentapeptide-transferase: mraY.
- Undecaprenyl-diphospho-N-acetylmuramoyl-L-alanyl-D-glutamyl-meso-2,6-diaminopimeloyl-D-alanyl-D-alanine => Undecaprenyl-diphospho-N-acetylmuramoyl-(N-acetylglucosamine)-L-alanyl-D-glutamyl-meso-2,6-diaminopimeloyl-D-alanyl-D-alanine. Undecaprenyl-diphospho-N-acetylmuramoyl-L-alanyl-D-glutamyl-meso-2,6-diaminopimeloyl-D-alanyl-D-alanine + UDP-N-acetyl-alpha-D-glucosamine <=> Undecaprenyl-diphospho-N-acetylmuramoyl-(N-acetylglucosamine)-L-alanyl-D-glutamyl-meso-2,6-diaminopimeloyl-D-alanyl-D-alanine + UDP (R05032, EC 2.4.1.227). Catalysed by UDP-N-acetylglucosamine--N-acetylmuramyl-(pentapeptide) pyrophosphoryl-undecaprenol N-acetylglucosamine transferase: murG.
- UDP-N-acetyl-3-(1-carboxyvinyl)-D-glucosamine => UDP-N-acetylmuramate. UDP-N-acetylmuramate + NADP+ <=> UDP-N-acetyl-3-(1-carboxyvinyl)-D-glucosamine + NADPH + H+ (R03192, EC 1.3.1.98). Catalysed by UDP-N-acetylmuramate dehydrogenase: murB.
- D-Alanine <=> D-Alanyl-D-alanine. ATP + 2 D-Alanine <=> ADP + Orthophosphate + D-Alanyl-D-alanine (R01150, EC 6.3.2.4). Catalysed by D-alanine-D-alanine ligase: ddl (CDES_06385).
- trans,trans-Farnesyl diphosphate => di-trans,poly-cis-Undecaprenyl diphosphate. trans,trans-Farnesyl diphosphate + 8 Isopentenyl diphosphate <=> di-trans,poly-cis-Undecaprenyl diphosphate + 8 Diphosphate (R06447, EC 2.5.1.31). Catalysed by undecaprenyl diphosphate synthase: uppS2 (CDES_10335).
- di-trans,poly-cis-Undecaprenyl diphosphate => di-trans,poly-cis-Undecaprenyl phosphate. di-trans,poly-cis-Undecaprenyl diphosphate + H2O <=> di-trans,poly-cis-Undecaprenyl phosphate + Orthophosphate (R05627, EC 3.6.1.27). Catalysed by undecaprenyl-diphosphatase: uppP (CDES_07300).

[Other genes on the map]
- CDES_00190: hypothetical protein [K03588; EC 2.4.99.28]
- CDES_09775: cell division membrane protein [K03588; EC 2.4.99.28]
- CDES_09800: cell division protein FtsI [K03587; EC 3.4.16.4]
- pbpA (CDES_00185): Penicillin-binding protein [K05364]
- CDES_03475: D-alanyl-D-alanine carboxypeptidase [K07258; EC 3.4.16.4]
- CDES_12215: D-alanyl-D-alanine carboxypeptidase [K07259; EC 3.4.16.4, 3.4.21.-]
